Glutamate metabolism in Galbibacter marinus ck I2 15
Subsystem of EMBL GEMs Galbibacter marinus ck I2 15, a genome-scale metabolic model of Galbibacter marinus ck I2 15. It holds 5 reactions and 8 genes.
The model file names no subsystems; reactions are grouped by the subsystem or pathway that their identifiers have in BiGG, VMH, KEGG or MetaCyc, so a group may be only a fragment of its pathway.

1. Glutaminase (GLUNpp), EC 6.3.5.5
   L-Glutamine + H2O -> L-Glutamate + Ammonium  (periplasm)
   Genes: WP_008992044.1

2. Glutamine synthetase (GLNS), EC 6.3.1.2
   ATP + L-Glutamate + Ammonium -> ADP + L-Glutamine + H+ + Phosphate  (cytosol)
   Genes: WP_008992105.1 or WP_008992106.1

3. Glutamate synthase (NADPH) (GLUSy), EC 1.4.1.13
   2-Oxoglutarate + L-Glutamine + H+ + NADPH -> 2 L-Glutamate + NADP+  (cytosol)
   Genes: WP_008992438.1 and WP_008992439.1

4. Glutamate dehydrogenase  NAD (GLUDxi), EC 1.4.1.4
   L-Glutamate + H2O + NAD+ -> 2-Oxoglutarate + H+ + NADH + Ammonium  (cytosol)
   Genes: WP_008990512.1 or WP_008991649.1

5. Glutamate dehydrogenase (NADP) (GLUDy), EC 1.4.1.4
   L-Glutamate + H2O + NADP+ <-> 2-Oxoglutarate + H+ + NADPH + Ammonium  (cytosol)
   Genes: WP_008990995.1 or WP_008991649.1